# Cell cycle organisation > organellar DNA replication > DNA polymerase (POP)

Organism: Brassica oleracea
Source: MapMan bin assignment (PLAZA 5.0)

Genes assigned to this bin (2):
- BolC5t33096H
- BolC5t32054H

Identifier: 13.5.1
Parent bin: Cell cycle organisation > organellar DNA replication
